A KEGG organism pathway
Organism: Pteropus vampyrus (large flying fox) (Eukaryotes > Animals > Mammals > Chiroptera)
The steps and any description are KEGG's general ones. This genome's genes are matched to them by orthology.

Interactions and regulation (reference wiring, genes placed by orthology)
  Key: -> activation, -| inhibition, => induced expression, =| repressed expression, --- binding, -+- dissociation, ..> indirect effect, -/- lost interaction, ... state change.
  GRM7 -> GNAI2 group (GNAI2, GNAI1, GNAI3, GNAO1, GNB1, GNB2, GNB3, GNB4, GNB5, GNG2, GNG3, GNG4, GNG5, GNG8, GNG10, GNG11, GNG12, GNG14, GNG13, GNGT1, GNGT2, 105310269 [GNG7])
  GNAI2 group -> KCNJ3
  GNAI2 group -| ADCY2 group (ADCY2, ADCY3, ADCY4, ADCY5, ADCY6, ADCY7, ADCY8, ADCY9, 105308299 [ADCY1]); CACNA1A
  ADCY2 group -> 3',5'-Cyclic AMP
  3',5'-Cyclic AMP -> PRKACB/PRKACA
  KCNJ3 -| CACNA1A
  LZTS3 --- SHANK1/SHANK2/SHANK3
  SHANK1/SHANK2/SHANK3 --- HOMER3/HOMER2/HOMER1
  HOMER3/HOMER2/HOMER1 --- HOMER3/HOMER2/HOMER1
  HOMER3/HOMER2/HOMER1 --- GRM1/GRM5
  GRM1/GRM5 -> GRIN1 group (GRIN1, GRIN2A, GRIN2B, GRIN2C, GRIN2D, GRIN3A, GRIN3B); TRPC1; 105302452 [GNAQ]; 105296083 [GNAS]
  GRM1/GRM5 --- HOMER3/HOMER2/HOMER1
  GRM1/GRM5 --- NCDN
  GRIN1 group --- DLG4
  DLG4 --- DLGAP1
  DLGAP1 --- SHANK1/SHANK2/SHANK3
  105296083 [GNAS] -> ADCY2 group
  ADCY2 group -> L-Glutamine
  L-Glutamine -> PRKACB/PRKACA
  105302452 [GNAQ] -> PLCB2 group (PLCB2, PLCB3, PLCB4, PLCB1)
  PLCB2 group -> D-myo-Inositol 1,4,5-trisphosphate; Diacylglycerol
  Diacylglycerol -> PRKCA/PRKCG/105308818 [PRKCB]
  PRKCA/PRKCG/105308818 [PRKCB] -> PLA2G4D group (PLA2G4D, PLA2G4F, PLA2G4B, PLA2G4E, PLA2G4A); PLD2/PLD1; MAPK1/MAPK3
  D-myo-Inositol 1,4,5-trisphosphate -> ITPR1/ITPR2/ITPR3
  HOMER3/HOMER2/HOMER1 --- ITPR1/ITPR2/ITPR3
  PPP3CB group (PPP3CB, PPP3CA, PPP3CC, PPP3R1, PPP3R2) -> GRM1/GRM5
  L-Glutamate -> GRM5; GRM3; GRM4; GRM2/GRM3; GRIK1 group (GRIK1, GRIK2, GRIK3, GRIK4, GRIK5); GRIA1 group (GRIA1, GRIA2, GRIA3, GRIA4); GRIN1 group; GRM1/GRM5; GRM4/GRM6; GRM7
  GRM2/GRM3 -> GNAI2 group; GRK3/GRK2
  GRM4 -> GNAI2 group
  GRM2/GRM3 -> GNAI1 group (GNAI2, GNAI1, GNAI3, GNAO1)
  GNAI1 group -| ADCY2 group
  GRM7 -> GNAI1 group
  GRM4/GRM6 -> GNAI1 group
  Calcium cation -> PRKCA/PRKCG/105308818 [PRKCB]

Genes
  PLA2G4D (105288668): cytosolic phospholipase A2 delta [K16342; EC 3.1.1.4]
  PLA2G4F (105288669): cytosolic phospholipase A2 zeta isoform X2 [K16342; EC 3.1.1.4]
  GNB5 (105288758): guanine nucleotide-binding protein subunit beta-5 [K04539]
  PLCB2 (105288781): 1-phosphatidylinositol 4,5-bisphosphate phosphodiesterase beta-2 [K05858; EC 3.1.4.11]
  PLA2G4B (105288785): cytosolic phospholipase A2 beta [K16342; EC 3.1.1.4]
  PLA2G4E (105288787): cytosolic phospholipase A2 epsilon [K16342; EC 3.1.1.4]
  ADCY5 (105288850): adenylate cyclase type 5 [K08045; EC 4.6.1.1]
  PPP3CB (105288852): serine/threonine-protein phosphatase 2B catalytic subunit beta isoform isoform X1 [K04348; EC 3.1.3.16]
  PRKACB (105289063): cAMP-dependent protein kinase catalytic subunit beta isoform X1 [K04345; EC 2.7.11.11]
  GNG5 (105289068): guanine nucleotide-binding protein G(I)/G(S)/G(O) subunit gamma-5 [K04542]
  GLS (105289319): glutaminase kidney isoform, mitochondrial isoform X2 [K01425; EC 3.5.1.2]
  MAPK1 (105289326): mitogen-activated protein kinase 1 isoform X2 [K04371; EC 2.7.11.24]
  GRM1 (105289441): metabotropic glutamate receptor 1 isoform X1 [K04603]
  ADCY3 (105289813): adenylate cyclase type 3 [K08043; EC 4.6.1.1]
  GRIA1 (105289933): glutamate receptor 1 isoform X1 [K05197]
  SLC1A2 (105289976): excitatory amino acid transporter 2 isoform X1 [K05613]
  NCDN (105290619): neurochondrin isoform X1 [K27819]
  GRIK3 (105290639): glutamate receptor ionotropic, kainate 3 isoform X1 [K05203]
  GRIK1 (105290794): glutamate receptor ionotropic, kainate 1 isoform X2 [K05201]
  GRIN2A (105290959): glutamate receptor ionotropic, NMDA 2A [K05209]
  KCNJ3 (105291464): G protein-activated inward rectifier potassium channel 1 isoform X1 [K04997]
  DLG4 (105291735): disks large homolog 4 isoform X3 [K11828]
  PLD2 (105291755): phospholipase D2 isoform X1 [K01115; EC 3.1.4.4]
  GNAO1 (105292074): guanine nucleotide-binding protein G(o) subunit alpha [K04534]
  ADCY7 (105292087): adenylate cyclase type 7 isoform X1 [K08047; EC 4.6.1.1]
  GRIA2 (105292202): glutamate receptor 2 isoform X1 [K05198]
  GRIK2 (105292490): glutamate receptor ionotropic, kainate 2 isoform X1 [K05202]
  GLUL (105292831): glutamine synthetase [K01915; EC 6.3.1.2]
  PPP3CA (105293031): serine/threonine-protein phosphatase 2B catalytic subunit alpha isoform isoform X1 [K04348; EC 3.1.3.16]
  GRIN2C (105293418): glutamate receptor ionotropic, NMDA 2C [K05211]
  SLC17A6 (105293734): vesicular glutamate transporter 2 isoform X1 [K12302]
  ITPR2 (105294112): inositol 1,4,5-trisphosphate receptor type 2 [K04959]
  GRM5 (105294211): metabotropic glutamate receptor 5 [K04604]
  GNG11 (105294373): guanine nucleotide-binding protein G(I)/G(S)/G(O) subunit gamma-11 [K04546]
  GNGT1 (105294383): guanine nucleotide-binding protein G(T) subunit gamma-T1 [K04548]
  GRM3 (105294889): metabotropic glutamate receptor 3 isoform X1 [K04606]
  TRPC1 (105294972): short transient receptor potential channel 1 isoform X2 [K04964]
  PLA2G4A (105295052): cytosolic phospholipase A2 [K16342; EC 3.1.1.4]
  GRM2 (105295132): metabotropic glutamate receptor 2 [K04605]
  GNAI2 (105295155): guanine nucleotide-binding protein G(i) subunit alpha-2 [K04630]
  SLC38A3 (105295156): sodium-coupled neutral amino acid transporter 3 [K13576]
  ITPR1 (105295171): inositol 1,4,5-trisphosphate receptor type 1 [K04958]
  GNAI1 (105295517): guanine nucleotide-binding protein G(i) subunit alpha-1 [K04630]
  PPP3R1 (105295781): calcineurin subunit B type 1 [K06268]
  GNG12 (105295886): guanine nucleotide-binding protein G(I)/G(S)/G(O) subunit gamma-12 [K04347]
  GNB3 (105295952): guanine nucleotide-binding protein G(I)/G(S)/G(T) subunit beta-3 [K07825]
  105296083: neuroendocrine secretory protein 55-like [K04632]
  PPP3R2 (105296266): calcineurin subunit B type 2 [K06268]
  GRIN3A (105296292): glutamate receptor ionotropic, NMDA 3A [K05213]
  PPP3CC (105296533): serine/threonine-protein phosphatase 2B catalytic subunit gamma isoform isoform X1 [K04348; EC 3.1.3.16]
  HOMER3 (105296575): homer protein homolog 3 [K15010]
  GNAI3 (105297202): guanine nucleotide-binding protein G(k) subunit alpha [K04630]
  CACNA1C (105297298): voltage-dependent L-type calcium channel subunit alpha-1C [K04850]
  GRIA4 (105297445): glutamate receptor 4 isoform X2 [K05200]
  SLC38A1 (105297491): sodium-coupled neutral amino acid transporter 1 [K14990]
  SLC38A2 (105297492): sodium-coupled neutral amino acid transporter 2 isoform X1 [K14207]
  ADCY6 (105297518): adenylate cyclase type 6 isoform X1 [K08046; EC 4.6.1.1]
  PRKCA (105297702): protein kinase C alpha type isoform X1 [K02677; EC 2.7.11.13]
  GNG3 (105297807): guanine nucleotide-binding protein G(I)/G(S)/G(O) subunit gamma-3 isoform X2 [K04540]
  PLCB3 (105297846): 1-phosphatidylinositol 4,5-bisphosphate phosphodiesterase beta-3 [K05858; EC 3.1.4.11]
  LZTS3 (105298402): leucine zipper putative tumor suppressor 3 [K26472]
  GRIN1 (105298564): glutamate receptor ionotropic, NMDA 1 isoform X1 [K05208]
  PLCB4 (105298737): 1-phosphatidylinositol 4,5-bisphosphate phosphodiesterase beta-4 isoform X1 [K05858; EC 3.1.4.11]
  SLC1A7 (105298971): excitatory amino acid transporter 5 isoform X1 [K05618]
  PLCB1 (105299444): 1-phosphatidylinositol 4,5-bisphosphate phosphodiesterase beta-1 [K05858; EC 3.1.4.11]
  ADCY2 (105299581): adenylate cyclase type 2 [K08042; EC 4.6.1.1]
  GNB2 (105299738): guanine nucleotide-binding protein G(I)/G(S)/G(T) subunit beta-2 [K04537]
  GRM6 (105300006): metabotropic glutamate receptor 6 [K04608]
  GRM7 (105300363): metabotropic glutamate receptor 7 isoform X1 [K04609]
  GRM4 (105301005): metabotropic glutamate receptor 4 isoform X1 [K04607]
  ITPR3 (105301042): inositol 1,4,5-trisphosphate receptor type 3 [K04960]
  ADCY8 (105301250): adenylate cyclase type 8 [K08048; EC 4.6.1.1]
  SLC17A7 (105301745): vesicular glutamate transporter 1 [K12302]
  GRK3 (105301826): beta-adrenergic receptor kinase 2 isoform X1 [K00910; EC 2.7.11.15]
  GRIN3B (105302266): glutamate receptor ionotropic, NMDA 3B [K05214]
  105302452: guanine nucleotide-binding protein G(q) subunit alpha [K04634]
  GLS2 (105302571): glutaminase liver isoform, mitochondrial [K01425; EC 3.5.1.2]
  GNG4 (105302718): guanine nucleotide-binding protein G(I)/G(S)/G(O) subunit gamma-4 isoform X1 [K04541]
  GRIN2B (105302783): glutamate receptor ionotropic, NMDA 2B [K05210]
  HOMER2 (105302889): homer protein homolog 2 [K15010]
  ADCY9 (105303095): adenylate cyclase type 9 [K08049; EC 4.6.1.1]
  SLC1A1 (105303180): excitatory amino acid transporter 3 [K05612]
  GNG13 (105303281): guanine nucleotide-binding protein G(I)/G(S)/G(O) subunit gamma-13 isoform X4 [K04547]
  GNB1 (105303584): guanine nucleotide-binding protein G(I)/G(S)/G(T) subunit beta-1 [K04536]
  HOMER1 (105303609): homer protein homolog 1 [K15010]
  GRIN2D (105304199): glutamate receptor ionotropic, NMDA 2D [K05212]
  GRIA3 (105304244): glutamate receptor 3 isoform X1 [K05199]
  CACNA1D (105304363): LOW QUALITY PROTEIN: voltage-dependent L-type calcium channel subunit alpha-1D [K04851]
  MAPK3 (105304566): mitogen-activated protein kinase 3 isoform X1 [K04371; EC 2.7.11.24]
  DLGAP1 (105305248): disks large-associated protein 1 isoform X1 [K15008]
  PLD1 (105306010): phospholipase D1 [K01115; EC 3.1.4.4]
  GNG14 (105307158): putative guanine nucleotide-binding protein G(I)/G(S)/G(O) subunit gamma-14 [K04347]
  CACNA1A (105307194): voltage-dependent P/Q-type calcium channel subunit alpha-1A [K04344]
  GNGT2 (105307274): guanine nucleotide-binding protein G(I)/G(S)/G(O) subunit gamma-T2 [K04549]
  GRIK5 (105307360): glutamate receptor ionotropic, kainate 5 [K05205]
  SHANK1 (105307427): SH3 and multiple ankyrin repeat domains protein 1 [K15009]
  SLC1A3 (105307450): excitatory amino acid transporter 1 isoform X1 [K05614]
  SHANK2 (105307469): SH3 and multiple ankyrin repeat domains protein 2 isoform X1 [K15009]
  GNB4 (105307521): guanine nucleotide-binding protein subunit beta-4 [K04538]
  GRIK4 (105307912): glutamate receptor ionotropic, kainate 4 [K05204]
  GNG10 (105307968): guanine nucleotide-binding protein G(I)/G(S)/G(O) subunit gamma-10 [K04545]
  SLC1A6 (105308254): excitatory amino acid transporter 4 [K05617]
  SHANK3 (105308289): LOW QUALITY PROTEIN: SH3 and multiple ankyrin repeat domains protein 3 [K15009]
  105308299: adenylate cyclase type 1-like [K08041; EC 4.6.1.1]
  PRKACA (105308501): cAMP-dependent protein kinase catalytic subunit alpha [K04345; EC 2.7.11.11]
  105308818: protein kinase C beta type [K19662; EC 2.7.11.13]
  GNG2 (105309385): guanine nucleotide-binding protein G(I)/G(S)/G(O) subunit gamma-2 [K07826]
  ADCY4 (105309400): adenylate cyclase type 4 [K08044; EC 4.6.1.1]
  PRKCG (105309462): protein kinase C gamma type [K19663; EC 2.7.11.13]
  GRK2 (105309917): beta-adrenergic receptor kinase 1 isoform X1 [K00910; EC 2.7.11.15]
  105310269: guanine nucleotide-binding protein G(I)/G(S)/G(O) subunit gamma-7 [K04543]
  SLC17A8 (105310456): vesicular glutamate transporter 3 isoform X2 [K12302]
  GNG8 (111744611): guanine nucleotide-binding protein G(I)/G(S)/G(O) subunit gamma-8 [K04544]

Compounds on the reference map, across all species
L-Glutamate; L-Glutamine; Calcium cation; Diacylglycerol; Potassium cation; 3',5'-Cyclic AMP; D-myo-Inositol 1,4,5-trisphosphate; Sodium cation

The pathway described above: Glutamatergic synapse - Pteropus vampyrus (large flying fox)
KEGG pathway pvp04724
Class: Organismal Systems > Nervous system

Glutamate is the major excitatory neurotransmitter in the mammalian central nervous system(CNS). Glutamate is packaged into synaptic vesicles in the presynaptic terminal. Once released into the synaptic cleft, glutamate acts on postsynaptic ionotropic glutamate receptors (iGluRs) to mediate fast excitatory synaptic transmission. Glutamate can also act on metabotropic glutamate receptors (mGluRs) and exert a variety of modulatory effects through their coupling to G proteins and the subsequent recruitment of second messenger systems. Presynaptically localized Group II and Group III mGluRs are thought to represent the classical inhibitory autoreceptor mechanism that suppresses excess glutamate release. After its action on these receptors, glutamate can be removed from the synaptic cleft by EAATs located either on the presynaptic terminal, neighboring glial cells, or the postsynaptic neuron. In glia, glutamate is converted to glutamine, which is then transported back to the presynaptic terminal and converted back to glutamate.

Related pathways
  Citrate cycle (TCA cycle); Calcium signaling pathway; Long-term potentiation; Synaptic vesicle cycle; Long-term depression
